Upstream protein: CYTH3
Organism: Homo sapiens
Modification: phosphorylation
Evidence: text mining, prediction, high-throughput screens or automatic expansion of pathway diagrams; not curated as such by hand; the effect may be indirect
Protein name: Cytohesin-3

Proteins and sites reported downstream:
1. VASP: Ser157 [REACH; PMID 19165715]